Polypeptide chain elongation in Geomicrobium halophilum

Class: Protein biosynthesis. Proteins placed by automatic annotation (unreviewed entries).

Other members. Genes: efp (HNR44_000866, A0A841PJ71)
